Tetrahydrofolate biosynthesis in Peptoniphilus faecalis

Class: Cofactor biosynthesis. Proteins placed by automatic annotation (unreviewed entries).

Sub-pathway: 2-amino-4-hydroxy-6-hydroxymethyl-7,8-dihydropteridine diphosphate from 7,8-dihydroneopterin triphosphate
Step 4 of 4: 2-amino-4-hydroxy-6-hydroxymethyldihydropteridine diphosphokinase (EC 2.7.6.3); dihydroneopterin aldolase (EC 4.1.2.25). Genes: folK (HKO22_10570, A0A848RPE6)
  6-hydroxymethyl-7,8-dihydropterin + ATP = (7,8-dihydropterin-6-yl)methyl diphosphate + AMP + H(+) [RHEA:11412]
  7,8-dihydroneopterin = 6-hydroxymethyl-7,8-dihydropterin + glycolaldehyde [RHEA:10540]

Sub-pathway: 7,8-dihydrofolate from 2-amino-4-hydroxy-6-hydroxymethyl-7,8-dihydropteridine diphosphate and 4-aminobenzoate
Step 1 of 2: dihydropteroate synthase (EC 2.5.1.15). Genes: folP (HKO22_06360, A0A848RIW8)
  (7,8-dihydropterin-6-yl)methyl diphosphate + 4-aminobenzoate = 7,8-dihydropteroate + diphosphate [RHEA:19949]

Not placed at a step:
Other members. Genes: HKO22_08570 (A0A848RKU3)
